# Pentose and glucuronate interconversions - Nocardioides marmotae
KEGG pathway nmar00040
Organism: Nocardioides marmotae (Prokaryotes > Bacteria > Actinomycetota > Nocardioides)
Genes are placed on KEGG's reference pathway by orthology. The organism may not use every step.
Class: Metabolism > Carbohydrate metabolism

[Reactions]
  UDP-glucose <=> UDP-glucuronate. UDP-glucose + H2O + 2 NAD+ <=> UDP-glucuronate + 2 NADH + 2 H+ (R00286, EC 1.1.1.22). Catalysed by UDPglucose 6-dehydrogenase: HPC71_18395.
  Xylitol <=> D-Xylulose. Xylitol + NAD+ <=> D-Xylulose + NADH + H+ (R01896, EC 1.1.1.14). Catalysed by L-iditol 2-dehydrogenase: HPC71_02715.
  D-Xylulose <=> D-Xylulose 5-phosphate. ATP + D-Xylulose <=> ADP + D-Xylulose 5-phosphate (R01639, EC 2.7.1.17). Catalysed by xylulokinase: xylB (HPC71_01620).
  D-Glucose 1-phosphate => UDP-glucose. UTP + D-Glucose 1-phosphate <=> Diphosphate + UDP-glucose (R00289, EC 2.7.7.9). Catalysed by UTP--glucose-1-phosphate uridylyltransferase: HPC71_03165.
  D-Xylose <=> D-Xylulose (R01432, EC 5.3.1.5). Catalysed by xylose isomerase: HPC71_01615.
  D-Ribulose 5-phosphate <=> D-Xylulose 5-phosphate (R01529, EC 5.1.3.1). Catalysed by ribulose-phosphate 3-epimerase: rpe (HPC71_12000).
  D-Ribulose 1-phosphate <=> Glycerone phosphate + Glycolaldehyde (R12696, EC 4.1.2.17). Catalysed by L-fuculose-phosphate aldolase: HPC71_17955.

[Compounds on the reference map, across all species]
Pyruvate; 2-Oxoglutarate; UDP-glucose; D-Glucose 1-phosphate; Glycerone phosphate; Glycerol; UDP-glucuronate; D-Xylose; D-Glucuronate; D-Ribulose 5-phosphate; 2-Dehydro-3-deoxy-D-gluconate; D-Arabinose; D-Xylulose 5-phosphate; L-Arabinose; Glycolaldehyde; D-Ribulose; D-Xylulose; L-Xylulose; D-Galacturonate; Xylitol; 2,5-Dioxopentanoate; Pectate; Ribitol; D-Lyxose; D-Xylonate; L-Ribulose; D-Mannonate; L-Arabitol; D-Tagaturonate; 3-Dehydro-L-gulonate; Pectin; CDP-ribitol; L-Gulonate; D-Altronate; D-Fructuronate; D-Ribitol 5-phosphate; L-Ribulose 5-phosphate; L-Lyxose; D-Arabitol; D-Xylonolactone; Digalacturonate; L-Glyceraldehyde; D-Xylono-1,4-lactone; beta-D-Glucuronoside; L-Xylulose 5-phosphate; 2-Dehydro-3-deoxy-D-xylonate; 5-Dehydro-4-deoxy-D-glucuronate; (4S)-4,6-Dihydroxy-2,5-dioxohexanoate; (4R,5S)-4,5,6-Trihydroxy-2,3-dioxohexanoate; D-Glucuronate 1-phosphate; L-Xylonate; L-Lyxonate; 4-(4-Deoxy-alpha-D-gluc-4-enuronosyl)-D-galacturonate; L-Xylulose 1-phosphate; 3-Dehydro-L-gulonate 6-phosphate; L-Galactonate; 2-Dehydro-3-deoxy-L-galactonate; D-Ribulose 1-phosphate; 4-Deoxy-L-threo-hex-4-enopyranuronate

[Related pathways]
  Glycolysis / Gluconeogenesis; Citrate cycle (TCA cycle); Pentose phosphate pathway; Galactose metabolism; Ascorbate and aldarate metabolism; Starch and sucrose metabolism; Amino sugar and nucleotide sugar metabolism; Glycerolipid metabolism; Inositol phosphate metabolism; Riboflavin metabolism
